GMP biosynthesis in Porphyra umbilicalis

Class: Purine metabolism. Proteins placed by automatic annotation (unreviewed entries).

Sub-pathway: GMP from XMP (L-Gln route)
Step 1 of 1: GMP synthase (glutamine-hydrolyzing) (EC 6.3.5.2). Genes: BU14_0285s0010 (A0A1X6P0Y5)
  XMP + L-glutamine + ATP + H2O = GMP + L-glutamate + AMP + diphosphate + 2 H(+) [RHEA:11680]
